Organism: Rattus norvegicus (translated from human by orthology)
Evidence: text mining, prediction, high-throughput screens or automatic expansion of pathway diagrams; not curated as such by hand

Text-mined or predicted regulation:
- Transcription factors without a cited paper, each regulates transcription of [this gene product]: Fos, Tfap2c [PAZAR, DoRothEA confidence D]

Target: Tead2
Identifier: A0A0G2K2S9